PCDH12
Organism: Homo sapiens
Evidence: text mining, prediction, high-throughput screens or automatic expansion of pathway diagrams; not curated as such by hand
Identifier: Q9NPG4
Protein name: Protocadherin-12

Text-mined or predicted regulation:
1. Transcription factors without a cited paper, each regulates transcription of PCDH12: CTCF, E2F1, HNF4A [PAZAR, DoRothEA confidence D]

Intercellular roles and location: adhesion, cell adhesion, cell surface, plasma membrane, plasma membrane transmembrane, secreted, transmembrane